Amino acid metabolism > biosynthesis > aspartate family > aspartate-derived amino acids > aspartate kinase
Coffea canephora, MapMan bin assignment (PLAZA 5.0)

Identifier: 4.1.2.2.1
Parent bin: Amino acid metabolism > biosynthesis > aspartate family > aspartate-derived amino acids

Genes assigned to this bin (1):
- Cc07_g01220
